EMBL GEMs Shimia haliotis DSM 28453: Murein Recycling
Organism: Shimia haliotis DSM 28453
28 reactions and 17 genes.
The model file names no subsystems; reactions are grouped by the subsystem or pathway that their identifiers have in BiGG, VMH, KEGG or MetaCyc, so a group may be only a fragment of its pathway.

reaction | equation | compartment | EC | gene rule | PMID
Murein D,D-endopeptidase (murein5px4p) (periplasm) | H2O + Two disacharide linked murein units, pentapeptide crosslinked tetrapeptide (A2pm->D-ala) (middle of chain) => Two linked disacharide pentapeptide and tetrapeptide murein units (uncrosslinked, middle of chain) | periplasm | - | WP_093322525.1 or WP_093323054.1 | -
Murein D,D-endopeptidase (murein4px4px4p) (periplasm) | H2O + Three disacharide linked murein units (tetrapeptide crosslinked tetrapeptide (A2pm->D-ala) & tetrapeptide corsslinked tetrapeptide (A2pm->D-ala)) (middle of chain) => Three disacharide linked murein units (tetrapeptide crosslinked tetrapeptide (A2pm->D-ala), one uncrosslinked tetrapaptide) (middle of chain) | periplasm | - | WP_093322525.1 or WP_093323054.1 | -
Murein lytic transglycosylase (murein4px4p4p) (periplasm) | Three disacharide linked murein units (tetrapeptide crosslinked tetrapeptide (A2pm->D-ala), one uncrosslinked tetrapaptide) (middle of chain) => N-Acetyl-D-glucosamine(anhydrous)N-Acetylmuramyl-tetrapeptide + Two disacharide linked murein units, tetrapeptide corsslinked tetrapeptide (A2pm->D-ala) (middle of chain) | periplasm | - | WP_093320719.1 or WP_093322941.1 or WP_093323715.1 or WP_093323925.1 | -
GlcNAc-anhMurNAc tetrapeptide transport in via proton symport (periplasm) | N-Acetyl-D-glucosamine(anhydrous)N-Acetylmuramyl-tetrapeptide [periplasm] + H+ [periplasm] => N-Acetyl-D-glucosamine(anhydrous)N-Acetylmuramyl-tetrapeptide [cytosol] + H+ [cytosol] | several | - | - | -
N-Acetyl-D-glucosamine(anhydrous)N-Acetylmuramyl-tetrapeptide amidase | N-Acetyl-D-glucosamine(anhydrous)N-Acetylmuramyl-tetrapeptide + H2O => L-alanine-D-glutamate-meso-2,6-diaminoheptanedioate-D-alanine + N-Acetyl-D-glucosamine(anhydrous)N-Acetylmuramic acid | cytosol | - | WP_093322234.1 | -
Tetrapeptide L,D-carboxypeptidase | L-alanine-D-glutamate-meso-2,6-diaminoheptanedioate-D-alanine + H2O => L-alanine-D-glutamate-meso-2,6-diaminoheptanedioate + D-Alanine | cytosol | - | - | -
L-alanyl-gamma-D-glutamyl-meso-diaminopimelate hydrolase | L-alanine-D-glutamate-meso-2,6-diaminoheptanedioate + H2O => Meso-2,6-Diaminoheptanedioate + L-alanine-D-glutamate | cytosol | - | - | -
L-alanyl-gamma-glutamate epimerase | L-alanine-D-glutamate <=> L-alanine-L-glutamate | cytosol | 5.1.1.20 | WP_093324961.1 | -
L-alanyl-gamma-L-glutamate peptidase | L-alanine-L-glutamate + H2O => L-Alanine + L-Glutamate | cytosol | 3.4.13.18 | - | -
UDP-N-acetylmuramate:L-alanyl-gamma-D-glutamyl-meso-diaminopimelate ligase | L-alanine-D-glutamate-meso-2,6-diaminoheptanedioate + ATP + UDP-N-acetylmuramate => ADP + H+ + Phosphate + UDP-N-acetylmuramoyl-L-alanyl-D-gamma-glutamyl-meso-2,6-diaminopimelate | cytosol | - | - | -
N-Acetyl-D-glucosamine(anhydrous)N-Acetylmuramyl beta -1,4-N-acetylglucosaminidase | N-Acetyl-D-glucosamine(anhydrous)N-Acetylmuramic acid + H2O => N-Acetyl-D-glucosamine + 1,6-anhydrous-N-Acetylmuramate | cytosol | - | WP_093319717.1 | -
N-acetylglucosamine kinase | N-Acetyl-D-glucosamine + ATP => N-Acetyl-D-glucosamine 6-phosphate + ADP + H+ | cytosol | 2.7.1.59 | - | -
1,6-anhydrous-N-Acetylmuramate kinase | 1,6-anhydrous-N-Acetylmuramate + ATP + H2O => N-acetylmuramate 6-phosphate + ADP + H+ | cytosol | - | WP_093320764.1 | -
N-Acetyl-D-glucosamine(anhydrous)N-Acetylmuramyl-tetrapeptide L,D-carboxypeptidase | N-Acetyl-D-glucosamine(anhydrous)N-Acetylmuramyl-tetrapeptide + H2O => D-Alanine + N-Acetyl-D-glucosamine(anhydrous)N-Acetylmuramyl-tripeptide | cytosol | - | - | -
N-Acetyl-D-glucosamine(anhydrous)N-Acetylmuramyl-tripeptide amidase | N-Acetyl-D-glucosamine(anhydrous)N-Acetylmuramyl-tripeptide + H2O => L-alanine-D-glutamate-meso-2,6-diaminoheptanedioate + N-Acetyl-D-glucosamine(anhydrous)N-Acetylmuramic acid | cytosol | - | WP_093322234.1 | -
N-Acetyl-D-glucosamine(anhydrous)N-Acetylmuramyl-tripeptide beta -1,4-N-acetylglucosaminidase | N-Acetyl-D-glucosamine(anhydrous)N-Acetylmuramyl-tripeptide + H2O => N-Acetyl-D-glucosamine + 1,6-anhydrous-N-Acetylmuramyl-tripeptide | cytosol | - | WP_093319717.1 | -
Anhydrous-N-Acetylmuramyl-tripeptide amidase | 1,6-anhydrous-N-Acetylmuramyl-tripeptide + H2O => L-alanine-D-glutamate-meso-2,6-diaminoheptanedioate + 1,6-anhydrous-N-Acetylmuramate | cytosol | - | WP_093322234.1 | -
N-Acetyl-D-glucosamine(anhydrous)N-Acetylmuramyl-tetrapeptide beta -1,4-N-acetylglucosaminidase | N-Acetyl-D-glucosamine(anhydrous)N-Acetylmuramyl-tetrapeptide + H2O => N-Acetyl-D-glucosamine + 1,6-anhydrous-N-Acetylmuramyl-tetrapeptide | cytosol | - | WP_093319717.1 | -
Anhydrous-N-Acetylmuramyl-tetrapeptide amidase | 1,6-anhydrous-N-Acetylmuramyl-tetrapeptide + H2O => L-alanine-D-glutamate-meso-2,6-diaminoheptanedioate-D-alanine + 1,6-anhydrous-N-Acetylmuramate | cytosol | - | WP_093322234.1 | -
Murein D,D-endopeptidase (murein4px4p) (periplasm) | H2O + Two disacharide linked murein units, tetrapeptide corsslinked tetrapeptide (A2pm->D-ala) (middle of chain) => Two linked disacharide tetrapeptide murein units (uncrosslinked, middle of chain) | periplasm | - | WP_093322525.1 or WP_093323054.1 | -
Murein lytic transglycosylase (murein4p4p) (periplasm) | Two linked disacharide tetrapeptide murein units (uncrosslinked, middle of chain) => 2 N-Acetyl-D-glucosamine(anhydrous)N-Acetylmuramyl-tetrapeptide | periplasm | - | WP_093320719.1 or WP_093322941.1 or WP_093323715.1 or WP_093323925.1 | -
Murein L,D-endopeptidase (murein3px3p) (periplasm) | H2O + Two disacharide linked murein units, tripeptide crosslinked tripeptide (A2pm->A2pm) (middle of chain) => Two linked disacharide tripeptide murein units (uncrosslinked, middle of chain) | periplasm | - | WP_093319619.1 or WP_093321356.1 or WP_093321605.1 or WP_093323188.1 or WP_093323190.1 or WP_093325308.1 | -
Murein lytic transglycosylase (murein3p3p) (periplasm) | Two linked disacharide tripeptide murein units (uncrosslinked, middle of chain) => 2 N-Acetyl-D-glucosamine(anhydrous)N-Acetylmuramyl-tripeptide | periplasm | - | WP_093320719.1 or WP_093322941.1 or WP_093323715.1 or WP_093323925.1 | -
N-Acetyl-D-glucosamine(anhydrous)N-Acetylmuramyl-tripeptide amidase (periplasm) | N-Acetyl-D-glucosamine(anhydrous)N-Acetylmuramyl-tripeptide + H2O => L-alanine-D-glutamate-meso-2,6-diaminoheptanedioate + N-Acetyl-D-glucosamine(anhydrous)N-Acetylmuramic acid | periplasm | - | WP_093319627.1 | -
Tripeptide (LalaDgluMdap) transport via ABC system (periplasm) | ATP [cytosol] + H2O [cytosol] + L-alanine-D-glutamate-meso-2,6-diaminoheptanedioate [periplasm] => L-alanine-D-glutamate-meso-2,6-diaminoheptanedioate [cytosol] + ADP [cytosol] + H+ [cytosol] + Phosphate [cytosol] | several | - | - | -
GlcNAc-anhMurNAc tripeptide transport in via proton symport (periplasm) | N-Acetyl-D-glucosamine(anhydrous)N-Acetylmuramyl-tripeptide [periplasm] + H+ [periplasm] => N-Acetyl-D-glucosamine(anhydrous)N-Acetylmuramyl-tripeptide [cytosol] + H+ [cytosol] | several | - | - | -
Murein L,D-endopeptidase (murein5px3p) (periplasm) | H2O + Two disacharide linked murein units, pentapeptide corsslinked tripeptide (A2pm->A2pm) (middle of chain) => Two linked disacharide pentapeptide and tripeptide murein units (uncrosslinked, middle of chain) | periplasm | - | WP_093319619.1 or WP_093321356.1 or WP_093321605.1 or WP_093323188.1 or WP_093323190.1 or WP_093325308.1 | -
Murein lytic transglycosylase (murein4p3p) (periplasm) | Two linked disacharide tetrapeptide and tripeptide murein units (uncrosslinked, middle of chain) => N-Acetyl-D-glucosamine(anhydrous)N-Acetylmuramyl-tripeptide + N-Acetyl-D-glucosamine(anhydrous)N-Acetylmuramyl-tetrapeptide | periplasm | - | WP_093320719.1 or WP_093322941.1 or WP_093323715.1 or WP_093323925.1 | -